Clusters of the STRING functional association network
Organism: Ligilactobacillus murinus
Each line gives the genes, then the name.

metG, proS, tyrS, valS, ileS, pheS, pheT, argS -> Aminoacyl-tRNA synthetase, class Ia, anticodon-binding, and phenylalanyl-tRNA aminoacylation
CPQ89_10390, CPQ89_10385, CPQ89_10380, CPQ89_10375, CPQ89_10365, GCA_001953785_02034 -> Mixed, incl. FecCD transport family, and Tetrapyrrole binding
CPQ89_01580, CPQ89_01575, GCA_001953785_00958, GCA_001953785_00959, GCA_001953785_00960, GCA_001953785_00961, GCA_001953785_00962, CPQ89_01190, CPQ89_01195, CPQ89_01200, CPQ89_01205, CPQ89_01210, CPQ89_06845, CPQ89_06850, CPQ89_03805, CPQ89_03800, rlmH, CPQ89_02955, CPQ89_02950, CPQ89_02945, CPQ89_02940, CPQ89_02935, CPQ89_02930, CPQ89_10240, asnA, CPQ89_10230, CPQ89_10225, CPQ89_10220, CPQ89_10215, CPQ89_10210, CPQ89_10205, CPQ89_10200 -> Mixed, incl. Phosphorelay signal transduction system, and Nitroreductase
CPQ89_01580, CPQ89_01575, CPQ89_01190, CPQ89_01195, CPQ89_01200, CPQ89_01205, CPQ89_01210, CPQ89_06845, CPQ89_06850, CPQ89_03805, CPQ89_03800, rlmH, CPQ89_02955, CPQ89_02950, CPQ89_02945, CPQ89_02940, CPQ89_02935, CPQ89_02930 -> Mixed, incl. Two-component regulatory system, and His Kinase A (phosphoacceptor) domain
CPQ89_01580, CPQ89_01575, CPQ89_01190, CPQ89_01195, CPQ89_01200, CPQ89_01205, CPQ89_01210, CPQ89_06845, CPQ89_06850, CPQ89_03805, CPQ89_03800 -> Two-component regulatory system, and Calcineurin-like phosphoesterase domain, lpxH-type
CPQ89_01580, CPQ89_01575, CPQ89_06845, CPQ89_06850, CPQ89_03805, CPQ89_03800 -> Two-component regulatory system
CPQ89_01190, CPQ89_01195, CPQ89_01200, CPQ89_01205, CPQ89_01210 -> Two-component regulatory system, and Calcineurin-like phosphoesterase domain, lpxH-type
CPQ89_02950, CPQ89_02945, CPQ89_02940, CPQ89_02935, CPQ89_02930 -> Mixed, incl. PAS domain superfamily, and tRNA 3-trailer cleavage
GCA_001953785_00958, GCA_001953785_00959, GCA_001953785_00960, GCA_001953785_00961, GCA_001953785_00962, CPQ89_10240, asnA, CPQ89_10230, CPQ89_10225, CPQ89_10220, CPQ89_10215, CPQ89_10210, CPQ89_10205, CPQ89_10200 -> Mixed, incl. Histidine kinase, and Helix_turn_helix, Lux Regulon
CPQ89_10220, CPQ89_10215, CPQ89_10210, CPQ89_10205, CPQ89_10200 -> Mixed, incl. Histidine kinase, and Helix_turn_helix, Lux Regulon
GCA_001953785_00958, GCA_001953785_00959, GCA_001953785_00960, GCA_001953785_00961, GCA_001953785_00962 -> Mixed, incl. Histidine kinase, and Helix_turn_helix, Lux Regulon
CPQ89_01905, CPQ89_01910, CPQ89_11065, CPQ89_11070, CPQ89_11075 -> ABC-type glycine betaine transport system, substrate-binding domain, and Organic cation transport
CPQ89_01855, CPQ89_01555, CPQ89_01550, CPQ89_01545, CPQ89_01540, CPQ89_01345, GCA_001953785_00931, GCA_001953785_01441, GCA_001953785_01442, CPQ89_03925, CPQ89_03915, CPQ89_03905, mntH -> Mixed, incl. Metal ion transport, and Transmembrane secretion effector
CPQ89_01555, CPQ89_01550, CPQ89_01545, CPQ89_03915, mntH -> Mixed, incl. Ferrous iron transporter FeoA domain, and ABC transporter, BtuC-like
CPQ89_04300, CPQ89_02080, CPQ89_02085, CPQ89_02090, CPQ89_02100, GCA_001953785_00378, GCA_001953785_00379, GCA_001953785_00380, GCA_001953785_00382, GCA_001953785_00383, CPQ89_02125, CPQ89_02130, CPQ89_02135, CPQ89_02140, CPQ89_01595, ecfT, ecfA, ecfA-2, CPQ89_00805, CPQ89_00810, CPQ89_00815, CPQ89_06910, CPQ89_06915, CPQ89_06920, CPQ89_06925, CPQ89_06930, CPQ89_07235, CPQ89_03760, CPQ89_03755, CPQ89_03750, CPQ89_03745, CPQ89_03740, CPQ89_03650, CPQ89_03535, CPQ89_03530, CPQ89_03525, CPQ89_02910, CPQ89_02905, CPQ89_02900, CPQ89_02875, CPQ89_02870, CPQ89_02865, CPQ89_02860, CPQ89_07930, CPQ89_10475, CPQ89_09545, GCA_001953785_02214 -> Mixed, incl. Bacterial extracellular solute-binding proteins, family 5 Middle, and Transition metal ion transmembrane transporter activity
CPQ89_02080, CPQ89_02085, CPQ89_02090, CPQ89_02100, CPQ89_01595, ecfT, ecfA, ecfA-2, CPQ89_00805, CPQ89_00810, CPQ89_00815, CPQ89_03535, CPQ89_03530, CPQ89_03525, CPQ89_02910, CPQ89_02905, CPQ89_02900, CPQ89_02875, CPQ89_02870, CPQ89_02865, CPQ89_02860, CPQ89_07930, CPQ89_10475, CPQ89_09545 -> Mixed, incl. ABC transporter, CbiO/EcfA subunit, and Cobalt transport protein
CPQ89_01595, ecfT, ecfA, ecfA-2, CPQ89_00805, CPQ89_00810, CPQ89_00815, CPQ89_03535, CPQ89_03530, CPQ89_03525, CPQ89_02910, CPQ89_02905, CPQ89_02900, CPQ89_02875, CPQ89_02870, CPQ89_02865, CPQ89_02860, CPQ89_07930, CPQ89_10475 -> Mixed, incl. ABC transporter, CbiO/EcfA subunit, and Cobalt transport protein
CPQ89_01595, ecfT, ecfA, ecfA-2, CPQ89_00805, CPQ89_00810, CPQ89_00815, CPQ89_03535, CPQ89_03530, CPQ89_03525, CPQ89_07930, CPQ89_10475 -> Mixed, incl. ABC transporter, CbiO/EcfA subunit, and Cobalt transport protein
CPQ89_01595, ecfT, ecfA, ecfA-2, CPQ89_10475 -> ECF transporter, substrate-specific component, and ABC transporter, CbiO/EcfA subunit
CPQ89_02080, CPQ89_02085, CPQ89_02090, CPQ89_02100, CPQ89_09545 -> Mixed, incl. Pyridoxine kinase, and ECF-type riboflavin transporter, S component
CPQ89_04300, GCA_001953785_00378, GCA_001953785_00379, GCA_001953785_00380, GCA_001953785_00382, GCA_001953785_00383, CPQ89_02125, CPQ89_02130, CPQ89_02135, CPQ89_02140, CPQ89_06910, CPQ89_06915, CPQ89_06920, CPQ89_06925, CPQ89_06930, CPQ89_07235, CPQ89_03760, CPQ89_03755, CPQ89_03750, CPQ89_03745, CPQ89_03740, CPQ89_03650 -> Bacterial extracellular solute-binding proteins, family 5 Middle, and Nickel cation transmembrane transporter activity
CPQ89_04300, CPQ89_06910, CPQ89_06915, CPQ89_06920, CPQ89_06925, CPQ89_06930, CPQ89_07235, CPQ89_03760, CPQ89_03755, CPQ89_03750, CPQ89_03745, CPQ89_03740, CPQ89_03650 -> Solute-binding protein family 5, and Nickel cation transmembrane transporter activity
CPQ89_03760, CPQ89_03755, CPQ89_03750, CPQ89_03745, CPQ89_03740 -> Oligopeptide/dipeptide transporter, C-terminal region, and Nickel cation transmembrane transporter activity
CPQ89_06910, CPQ89_06915, CPQ89_06920, CPQ89_06925, CPQ89_06930 -> Nickel cation transmembrane transporter activity, and Oligopeptide/dipeptide transporter, C-terminal region
GCA_001953785_00383, CPQ89_02125, CPQ89_02130, CPQ89_02135, CPQ89_02140 -> Oligopeptide/dipeptide ABC transporter, C-terminal, and Nickel cation transmembrane transporter activity
GCA_001953785_00088, GCA_001953785_00089, CPQ89_05145, GCA_001953785_00092, CPQ89_05135, CPQ89_05130, CPQ89_06330, sufC, sufD, CPQ89_06345, CPQ89_06350, sufB, CPQ89_06360, CPQ89_06365, CPQ89_06370 -> Mixed, incl. Iron-sulfur cluster assembly, and Peptidase C26
sufC, sufD, CPQ89_06345, CPQ89_06350, sufB -> Iron-sulfur cluster assembly, and Cysteine desulfurase
GCA_001953785_00088, GCA_001953785_00089, CPQ89_05145, GCA_001953785_00092, CPQ89_05135, CPQ89_05130 -> Mixed, incl. Iron ion transport, and Ferrous iron transporter FeoA domain
GCA_001953785_00822, GCA_001953785_00823, GCA_001953785_00824, GCA_001953785_00825, GCA_001953785_00826 -> Mixed, incl. Sporulation, and ATPases associated with a variety of cellular activities
CPQ89_04635, CPQ89_04075, CPQ89_01870, cadA, brnQ, CPQ89_01925, GCA_001953785_00381, CPQ89_10805, CPQ89_11105, CPQ89_00090, CPQ89_00230, CPQ89_00700, CPQ89_00705, CPQ89_00840, CPQ89_00845, CPQ89_00850, CPQ89_00855, CPQ89_00860, CPQ89_00865, CPQ89_00915, CPQ89_00920, CPQ89_00925, CPQ89_03295, cadA-2, GCA_001953785_01600, GCA_001953785_01618, GCA_001953785_01619, CPQ89_03085, CPQ89_02920, CPQ89_02855, CPQ89_02835, CPQ89_02830, CPQ89_02825, CPQ89_02775, CPQ89_02755, CPQ89_02630, CPQ89_02625, CPQ89_02620, GCA_001953785_01705, CPQ89_02455, CPQ89_02450, CPQ89_07915, CPQ89_10495, CPQ89_10490, CPQ89_10485, GCA_001953785_02005, CPQ89_10415, GCA_001953785_02038, CPQ89_10295, CPQ89_10290, CPQ89_10285, CPQ89_10280, CPQ89_10270, CPQ89_10265, CPQ89_10260, CPQ89_10255 -> Mixed, incl. Bacterial regulatory helix-turn-helix protein, lysR family, and Sulfur metabolism
CPQ89_04075, CPQ89_01870, cadA, brnQ, CPQ89_01925, GCA_001953785_00381, CPQ89_11105, CPQ89_00090, CPQ89_00230, CPQ89_00700, CPQ89_00705, CPQ89_00840, CPQ89_00845, CPQ89_00850, CPQ89_00855, CPQ89_00860, CPQ89_00865, CPQ89_00915, CPQ89_00920, CPQ89_00925, CPQ89_03295, cadA-2, CPQ89_02455, CPQ89_02450, CPQ89_10415, CPQ89_10295, CPQ89_10290, CPQ89_10285, CPQ89_10280, CPQ89_10270, CPQ89_10265, CPQ89_10260, CPQ89_10255 -> Mixed, incl. Sulfur metabolism, and P-type ATPase, subfamily IB
GCA_001953785_00381, CPQ89_11105, CPQ89_00090, CPQ89_02455, CPQ89_02450, CPQ89_10415, CPQ89_10295, CPQ89_10290, CPQ89_10285, CPQ89_10280, CPQ89_10270, CPQ89_10265, CPQ89_10260, CPQ89_10255 -> Mixed, incl. NADPH-dependent FMN reductase, and Small multidrug resistance protein
CPQ89_11105, CPQ89_00090, CPQ89_02455, CPQ89_02450, CPQ89_10270, CPQ89_10265 -> NADPH-dependent FMN reductase, and FMN binding
GCA_001953785_00381, CPQ89_10415, CPQ89_10295, CPQ89_10290, CPQ89_10285, CPQ89_10280 -> Mixed, incl. Small multidrug resistance protein, and Macro domain
CPQ89_01870, cadA, brnQ, CPQ89_01925, CPQ89_00230, CPQ89_00840, CPQ89_00845, CPQ89_00850, CPQ89_00855, CPQ89_00860, CPQ89_00865, CPQ89_00915, CPQ89_00920, CPQ89_00925, CPQ89_03295, cadA-2 -> Mixed, incl. P-type ATPase, subfamily IB, and Sulfur metabolism
CPQ89_01870, CPQ89_00230, CPQ89_00840, CPQ89_00845, CPQ89_00850, CPQ89_00855, CPQ89_00860, CPQ89_00865, CPQ89_00915, CPQ89_00920, CPQ89_00925 -> Mixed, incl. Sulfur metabolism, and MatE
CPQ89_00230, CPQ89_00840, CPQ89_00845, CPQ89_00850, CPQ89_00855, CPQ89_00860 -> Sulfur metabolism, and P-type ATPase, subfamily IB
CPQ89_01775, CPQ89_10855, rpoE, rho, CPQ89_01350, rpoC, rpoB, CPQ89_06710, rpoZ, greA, rpoN -> RNA polymerase complex, and AAA domain
cadA, brnQ, CPQ89_01925, CPQ89_03295, cadA-2 -> Haloacid dehalogenase-like hydrolase, and Branched-chain amino acid transport
rho, rpoC, rpoB, rpoZ, greA -> RNA polymerase, and Enzyme binding
